Mismatch repair - Shewanella eurypsychrophilus
KEGG pathway seur03430
Organism: Shewanella eurypsychrophilus (Prokaryotes > Bacteria > other Gammaproteobacteria > Shewanella)
Derived from the reference map by orthology, which does not show that the pathway is active here.
Class: Genetic Information Processing > Replication and repair

[Genes]
* mutS (FM038_017855): DNA mismatch repair protein MutS [K03555]
* mutL (FM038_021280): DNA mismatch repair endonuclease MutL [K03572]
* mutH (FM038_005675): DNA mismatch repair endonuclease MutH [K03573]
* uvrD (FM038_002180): DNA helicase II [K03657; EC 5.6.2.4]
* FM038_003380: UvrD-helicase domain-containing protein [K03657; EC 5.6.2.4]
* sbcB (FM038_010175): exodeoxyribonuclease I [K01141; EC 3.1.11.1]
* xseA (FM038_016135): exodeoxyribonuclease VII large subunit [K03601; EC 3.1.11.6]
* xseB (FM038_018190): exodeoxyribonuclease VII small subunit [K03602; EC 3.1.11.6]
* recJ (FM038_004475): single-stranded-DNA-specific exonuclease RecJ [K07462; EC 3.1.-.-]
* FM038_003135: single-stranded DNA-binding protein [K03111]
* dnaE (FM038_016795): DNA polymerase III subunit alpha [K02337; EC 2.7.7.7]
* dnaN (FM038_000010): DNA polymerase III subunit beta [K02338; EC 2.7.7.7]
* dnaX (FM038_008980): DNA polymerase III subunit gamma/tau [K02343; EC 2.7.7.7]
* holA (FM038_018970): DNA polymerase III subunit delta [K02340; EC 2.7.7.7]
* holB (FM038_010020): DNA polymerase III subunit delta' [K02341; EC 2.7.7.7]
* FM038_006900: 3'-5' exonuclease [K02342; EC 2.7.7.7]
* dnaQ (FM038_010865): DNA polymerase III subunit epsilon [K02342; EC 2.7.7.7]
* FM038_013100: 3'-5' exonuclease [K02342; EC 2.7.7.7]
* FM038_25790: 3'-5' exonuclease [K02342; EC 2.7.7.7]
* FM038_005065: DNA polymerase III subunit chi [K02339; EC 2.7.7.7]
* FM038_014645: DNA ligase [K01972; EC 6.5.1.2]
* FM038_023335: Dam family site-specific DNA-(adenine-N6)-methyltransferase [K06223; EC 2.1.1.72]
